Organism: Mus musculus (translated from human by orthology)

Regulation collected from pathway and interaction resources:
- Foxm1 acts on [this gene product] [SPIKE; PMID 15817462]
- Signalling regulators without a cited paper, each activates [this gene product]: Cdk4 [PhosphoNetworks, Wang]
- Gli2 (Transcription activator GLI2) induces transcription of [this gene product] [GEREDB, SIGNOR, TRRUST, DoRothEA confidence D; PMID 19049965, 19360354, 23034409]
- Foxm1 induces transcription of [this gene product] [ExTRI, NTNU.Curated, TFe, DoRothEA confidence A; PMID 21199796]
- Hoxa13 (Homeobox protein Hox-A13) induces transcription of [this gene product] [ExTRI, NTNU.Curated; PMID 18483557]

Target: Foxf1
Identifier: Q61080
Protein name: Forkhead box protein F1